Organism: Solanum lycopersicum
Source: MapMan bin assignment (PLAZA 5.0)

Genes assigned to this bin (2):
- LOC101243943 (chromodomain-helicase-DNA-binding protein 3)
- LOC101251257 (helicase-like transcription factor CHR28)

MapMan bin: Chromatin organisation > nucleosome remodeling > other chromatin remodeling activities > Rad5/16-like group > chromatin remodeling factor (Ris1)
Identifier: 12.4.8.3.3
Parent bin: Chromatin organisation > nucleosome remodeling > other chromatin remodeling activities > Rad5/16-like group
